MapMan bin: RNA processing > pre-mRNA splicing > spliceosome assembly and disassembly > RNA helicase activities > RNA helicase (Prp28)
Species: Glycine max
Database: MapMan bin assignment (PLAZA 5.0)
Identifier: 16.2.7.1.3
Parent bin: RNA processing > pre-mRNA splicing > spliceosome assembly and disassembly > RNA helicase activities

Genes assigned to this bin (2):
- LOC100792810 (DEAD-box ATP-dependent RNA helicase 21)
- LOC100799264 (DEAD-box ATP-dependent RNA helicase 21)
